Cysteine and methionine metabolism - Crocodylus porosus (Australian saltwater crocodile)
KEGG pathway cpoo00270
Organism: Crocodylus porosus (Australian saltwater crocodile) (Eukaryotes > Animals > Reptiles > Crocodylia)
Genes are placed on KEGG's reference pathway by orthology. The organism may not use every step.
Class: Metabolism > Amino acid metabolism

## Methionine degradation (module M00035, complete in this genome)
1. L-Methionine => S-Adenosyl-L-methionine. Orthophosphate + Diphosphate + S-Adenosyl-L-methionine <=> ATP + L-Methionine + H2O (R00177, EC 2.5.1.6). Catalysed by S-adenosylmethionine synthetase: MAT2B (109309966), 109323469, MAT2A (109317373), MAT1A (109324097).
2. S-Adenosyl-L-methionine => S-Adenosyl-L-homocysteine. S-Adenosyl-L-methionine + DNA cytosine <=> S-Adenosyl-L-homocysteine + 5-Methylcytosine in DNA (R04858, EC 2.1.1.37). Catalysed by DNA (cytosine-5)-methyltransferase 3B: DNMT3B (109313093).
3. S-Adenosyl-L-homocysteine => L-Homocysteine. S-Adenosyl-L-homocysteine + H2O <=> Adenosine + L-Homocysteine (R00192, EC 3.13.2.1). Catalysed by adenosylhomocysteinase: AHCYL2 (109315869), AHCYL1 (109317537), AHCY (109313244).
4. L-Serine + L-Homocysteine => L-Cystathionine. L-Serine + L-Homocysteine <=> L-Cystathionine + H2O (R01290, EC 4.2.1.22). Catalysed by cystathionine beta-synthase: 109305861, 109305862.

## Methionine salvage pathway (module M00034, partly present)
1. L-Methionine => S-Adenosyl-L-methionine. Reaction R00177 (MAT2B, 109323469, MAT2A, MAT1A), as in step 1 of module M00035.
2. S-Adenosyl-L-methionine => S-Adenosylmethioninamine. S-Adenosyl-L-methionine + H+ <=> S-Adenosylmethioninamine + CO2 (R00178, EC 4.1.1.50). Catalysed by S-adenosylmethionine decarboxylase: AMD1 (109311937).
3. S-Adenosylmethioninamine => 5'-Methylthioadenosine. S-Adenosylmethioninamine + Putrescine <=> 5'-Methylthioadenosine + Spermidine (R01920, EC 2.5.1.16). Catalysed by spermidine synthase: SRM (109314531).
4. 5'-Methylthioadenosine => 5-Methylthio-D-ribose. Reaction R01401. No gene is listed for this step.
5. 5-Methylthio-D-ribose => S-Methyl-5-thio-D-ribose 1-phosphate. Reaction R04143. No gene is listed for this step.
- Alternative to steps 4-5: 5'-Methylthioadenosine => S-Methyl-5-thio-D-ribose 1-phosphate. 5'-Methylthioadenosine + Orthophosphate <=> Adenine + S-Methyl-5-thio-D-ribose 1-phosphate (R01402, EC 2.4.2.28). Catalysed by 5'-methylthioadenosine phosphorylase: MTAP (109323521); purine-nucleoside/S-methyl-5'-thioadenosine phosphorylase / adenosine deaminase: LACC1 (109306485).
6. S-Methyl-5-thio-D-ribose 1-phosphate => S-Methyl-5-thio-D-ribulose 1-phosphate. Reaction R04420. No gene is listed for this step.
7. S-Methyl-5-thio-D-ribulose 1-phosphate => 2,3-Diketo-5-methylthiopentyl-1-phosphate. S-Methyl-5-thio-D-ribulose 1-phosphate <=> 2,3-Diketo-5-methylthiopentyl-1-phosphate + H2O (R07392, EC 4.2.1.109). Catalysed by methylthioribulose-1-phosphate dehydratase: APIP (109321322).
8. 2,3-Diketo-5-methylthiopentyl-1-phosphate => 2-Hydroxy-3-keto-5-methylthiopentenyl-1-phosphate. Reaction R07393. No gene is listed for this step.
9. 2-Hydroxy-3-keto-5-methylthiopentenyl-1-phosphate => 1,2-Dihydroxy-5-(methylthio)pent-1-en-3-one. Reaction R07394. No gene is listed for this step.
- Alternative to steps 8-9: 2,3-Diketo-5-methylthiopentyl-1-phosphate => 1,2-Dihydroxy-5-(methylthio)pent-1-en-3-one. 2,3-Diketo-5-methylthiopentyl-1-phosphate + H2O <=> 1,2-Dihydroxy-5-(methylthio)pent-1-en-3-one + Orthophosphate (R07395, EC 3.1.3.77). Catalysed by enolase-phosphatase E1: ENOPH1 (109321844).
10. 1,2-Dihydroxy-5-(methylthio)pent-1-en-3-one => 4-Methylthio-2-oxobutanoic acid. 1,2-Dihydroxy-5-(methylthio)pent-1-en-3-one + Oxygen <=> 4-Methylthio-2-oxobutanoic acid + Formate (R07364, EC 1.13.11.54). Catalysed by 1,2-dihydroxy-3-keto-5-methylthiopentene dioxygenase: ADI1 (109311682).
11. 4-Methylthio-2-oxobutanoic acid => L-Methionine. 4-Methylthio-2-oxobutanoic acid + L-Glutamate <=> L-Methionine + 2-Oxoglutarate (R07396, EC 2.6.1.5). Catalysed by tyrosine aminotransferase: TAT (109310764).

## Further reactions
- L-Cystathionine => L-Homocysteine. L-Cystathionine + H2O <=> L-Homocysteine + Ammonia + Pyruvate (R01286, EC 4.4.1.13). Catalysed by kynurenine---oxoglutarate transaminase / cysteine-S-conjugate beta-lyase / glutamine---phenylpyruvate transaminase: KYAT3 (109307310), 109314120, KYAT1 (109314124).
- L-Homocysteine => L-Methionine. 5-Methyltetrahydrofolate + L-Homocysteine <=> Tetrahydrofolate + L-Methionine (R00946, EC 2.1.1.13). Catalysed by 5-methyltetrahydrofolate--homocysteine methyltransferase: MTR (109319956).
- L-Cystathionine <=> L-Cysteine. L-Cystathionine + H2O <=> L-Cysteine + Ammonia + 2-Oxobutanoate (R01001, EC 4.4.1.1). Catalysed by cystathionine gamma-lyase: CTH (109307589).
- S-Adenosyl-L-methionine => S-Adenosyl-L-homocysteine. S-Adenosyl-L-methionine + Glycine <=> S-Adenosyl-L-homocysteine + Sarcosine (R00367, EC 2.1.1.20). Catalysed by glycine N-methyltransferase: 109319031.
- S-Adenosylmethioninamine => 5'-Methylthioadenosine. S-Adenosylmethioninamine + Spermidine <=> 5'-Methylthioadenosine + Spermine (R02869, EC 2.5.1.22). Catalysed by spermine synthase: SMS (109305979).
- 1,2-Dihydroxy-5-(methylthio)pent-1-en-3-one => 3-(Methylthio)propanoate. 1,2-Dihydroxy-5-(methylthio)pent-1-en-3-one + Oxygen <=> 3-(Methylthio)propanoate + Formate + CO (R07363, EC 1.13.11.53). Catalysed by 1,2-dihydroxy-3-keto-5-methylthiopentene dioxygenase: ADI1.
- L-Homocysteine => L-Methionine. Betaine + L-Homocysteine <=> N,N-Dimethylglycine + L-Methionine (R02821, EC 2.1.1.5). Catalysed by betaine-homocysteine S-methyltransferase: 109307998.
- 2-Oxobutanoate <=> (S)-2-Aminobutanoate. (S)-2-Aminobutanoate + 2-Oxoglutarate <=> 2-Oxobutanoate + L-Glutamate (R10991, EC 2.6.1.42). Catalysed by branched-chain amino acid aminotransferase: BCAT2 (109320817), BCAT1 (109316401).
- (S)-2-Aminobutanoate => gamma-L-Glutamyl-L-2-aminobutyrate. ATP + L-Glutamate + (S)-2-Aminobutanoate <=> ADP + Orthophosphate + gamma-L-Glutamyl-L-2-aminobutyrate (R10993, EC 6.3.2.2). Catalysed by glutamate---cysteine ligase catalytic subunit: GCLC (109311733); glutamate---cysteine ligase regulatory subunit: GCLM (109307277).
- 2-Oxobutanoate <=> (S)-2-Aminobutanoate. L-Alanine + 2-Oxobutanoate <=> Pyruvate + (S)-2-Aminobutanoate (R10992, EC 2.6.1.44). Catalysed by alanine-glyoxylate transaminase / (R)-3-amino-2-methylpropionate-pyruvate transaminase: AGXT2 (109307674).
- L-Cysteine <=> Pyruvate. L-Cysteine + H2O <=> Hydrogen sulfide + Pyruvate + Ammonia (R00782, EC 4.4.1.1, 4.4.1.13). Catalysed by kynurenine---oxoglutarate transaminase / cysteine-S-conjugate beta-lyase / glutamine---phenylpyruvate transaminase: KYAT3, 109314120, KYAT1; cystathionine gamma-lyase: CTH.
- L-Cysteine => 3-Sulfino-L-alanine. L-Cysteine + Oxygen <=> 3-Sulfino-L-alanine (R00893, EC 1.13.11.20). Catalysed by cysteine dioxygenase: CDO1 (109323572).
- 3-Sulfino-L-alanine => 3-Sulfinylpyruvate. 3-Sulfino-L-alanine + 2-Oxoglutarate <=> 3-Sulfinylpyruvate + L-Glutamate (R02619, EC 2.6.1.1). Catalysed by aspartate aminotransferase, cytoplasmic: GOT1 (109323844); aspartate aminotransferase, mitochondrial: GOT2 (109310443).
- Mercaptopyruvate => 3-Mercaptolactate. 3-Mercaptolactate + NAD+ <=> Mercaptopyruvate + NADH + H+ (R03104, EC 1.1.1.27). Catalysed by L-lactate dehydrogenase: 109321459, LDHB (109316388).
- Mercaptopyruvate => Pyruvate. Mercaptopyruvate + Thioredoxin <=> Hydrogen sulfide + Pyruvate + Thioredoxin disulfide (R03105, EC 2.8.1.2). Catalysed by thiosulfate/3-mercaptopyruvate sulfurtransferase: TST (109316629), MPST (109316630).
- L-Cysteine <=> Mercaptopyruvate. L-Cysteine + 2-Oxoglutarate <=> Mercaptopyruvate + Glutamate (R00896, EC 2.6.1.1). Catalysed by aspartate aminotransferase, cytoplasmic: GOT1; aspartate aminotransferase, mitochondrial: GOT2.
- L-Cysteate <=> 3-Sulfopyruvate. L-Cysteate + 2-Oxoglutarate <=> 3-Sulfopyruvate + L-Glutamate (R02433, EC 2.6.1.1). Catalysed by aspartate aminotransferase, cytoplasmic: GOT1; aspartate aminotransferase, mitochondrial: GOT2.
- L-Cystine => Thiocysteine. L-Cystine + H2O <=> Pyruvate + Ammonia + Thiocysteine (R02408, EC 4.4.1.1, 4.4.1.13). Catalysed by kynurenine---oxoglutarate transaminase / cysteine-S-conjugate beta-lyase / glutamine---phenylpyruvate transaminase: KYAT3, 109314120, KYAT1; cystathionine gamma-lyase: CTH.
- L-Serine => Dehydroalanine. L-Serine <=> Dehydroalanine + H2O (R00590, EC 4.3.1.17). Catalysed by L-serine/L-threonine ammonia-lyase: SDS (109312952), SDSL (109312954).
- O-Phospho-L-serine <=> 3-Phosphonooxypyruvate. O-Phospho-L-serine + 2-Oxoglutarate <=> 3-Phosphonooxypyruvate + L-Glutamate (R04173, EC 2.6.1.52). Catalysed by phosphoserine aminotransferase: PSAT1 (109323618).
- 3-Phosphonooxypyruvate <=> 3-Phospho-D-glycerate. 3-Phospho-D-glycerate + NAD+ <=> 3-Phosphonooxypyruvate + NADH + H+ (R01513, EC 1.1.1.95). Catalysed by D-3-phosphoglycerate dehydrogenase / 2-oxoglutarate reductase: PHGDH (109307086).
- (2R)-3-Sulfolactate <=> 3-Sulfopyruvate. (2R)-3-Sulfolactate + NAD+ <=> 3-Sulfopyruvate + NADH + H+ (R07136, EC 1.1.1.37). Catalysed by malate dehydrogenase: MDH1 (109319553); malate dehydrogenase: MDH2 (109316998).

## Modules complete in this genome
- Methionine degradation (M00035)
- Cysteine biosynthesis, homocysteine + serine => cysteine (M00338)
